EMBL GEMs Bradyrhizobium erythrophlei GAS242: Anaplerotic Reactions
Organism: Bradyrhizobium erythrophlei GAS242
8 reactions and 11 genes.
The model file names no subsystems; reactions are grouped by the subsystem or pathway that their identifiers have in BiGG, VMH, KEGG or MetaCyc, so a group may be only a fragment of its pathway.

1. Isocitrate lyase, EC 4.1.3.1
   Isocitrate -> Glyoxylate + Succinate  (cytosol)
   Genes: WP_079564254.1

2. Malate synthase, EC 2.3.3.9
   Acetyl-CoA + Glyoxylate + H2O -> CoA + H+ + L-Malate  (cytosol)
   Genes: WP_079565036.1

3. Malic enzyme (NAD), EC 1.1.1.39
   L-Malate + NAD+ -> CO2 + NADH + Pyruvate  (cytosol)
   Genes: WP_079574466.1

4. Malic enzyme (NADP), EC 1.1.1.40
   L-Malate + NADP+ -> CO2 + NADPH + Pyruvate  (cytosol)
   Genes: WP_079569057.1

5. Inorganic diphosphatase, EC 3.6.1.1
   H2O + Diphosphate -> H+ + 2 Phosphate  (cytosol)
   Genes: WP_079565920.1 or WP_079567372.1 or WP_079568928.1 or WP_079570315.1 or WP_079574083.1

6. Inorganic triphosphatase, EC 3.6.1.25
   H2O + Inorganic triphosphate -> H+ + Phosphate + Diphosphate  (cytosol)
   Genes: WP_079568928.1 or WP_079570315.1 or WP_079574083.1

7. Phosphoenolpyruvate carboxylase, EC 4.1.1.31
   CO2 + H2O + Phosphoenolpyruvate -> H+ + Oxaloacetate + Phosphate  (cytosol)
   Genes: WP_079573654.1

8. Phosphoenolpyruvate carboxykinase, EC 4.1.1.49
   ATP + Oxaloacetate -> ADP + CO2 + Phosphoenolpyruvate  (cytosol)
   Genes: WP_079565378.1